LPS lipid A biosynthesis in Cognatiyoonia sediminum

Class: Bacterial outer membrane biogenesis. Proteins placed by automatic annotation (unreviewed entries).

Member: glucosamine-1-phosphate N-acetyltransferase (EC 2.3.1.157); UDP-N-acetylglucosamine diphosphorylase (EC 2.7.7.23). Genes: glmU (SAMN05444003_1030, A0A1M5MUH5)
  alpha-D-glucosamine 1-phosphate + acetyl-CoA = N-acetyl-alpha-D-glucosamine 1-phosphate + CoA + H(+) [RHEA:13725]
  N-acetyl-alpha-D-glucosamine 1-phosphate + UTP + H(+) = UDP-N-acetyl-alpha-D-glucosamine + diphosphate [RHEA:13509]
